L-tyrosine biosynthesis in Diutina rugosa

Class: Amino-acid biosynthesis. Proteins placed by automatic annotation (unreviewed entries).

Sub-pathway: (4-hydroxyphenyl)pyruvate from prephenate (NADP(+) route)
Step 1 of 1: prephenate dehydrogenase (NADP(+)) (EC 1.3.1.13). Genes: DIURU_002830 (A0A642UV19)
  prephenate + NADP(+) = 3-(4-hydroxyphenyl)pyruvate + CO2 + NADPH [RHEA:21640]
